MapMan bin: Secondary metabolism > phenolics > flavonoid biosynthesis > flavones > type-I flavone synthase
Species: Aegilops tauschii
Database: MapMan bin assignment (PLAZA 5.0)
Identifier: 9.2.2.4.1
Parent bin: Secondary metabolism > phenolics > flavonoid biosynthesis > flavones

Genes assigned to this bin (2):
- AET2Gv20881200
- AET4Gv20809600
